# Glycerophospholipid metabolism - Lachnoclostridium sp. YL32
KEGG pathway lacy00564
Organism: Lachnoclostridium sp. YL32 (Prokaryotes > Bacteria > Clostridia > Lachnoclostridium)
Derived from the reference map by orthology, which does not show that the pathway is active here.
Class: Metabolism > Lipid metabolism

[Phosphatidylethanolamine (PE) biosynthesis, PA => PS => PE (module M00093, complete in this genome)]
1. Phosphatidate => CDP-diacylglycerol. CTP + Phosphatidate <=> Diphosphate + CDP-diacylglycerol (R01799, EC 2.7.7.41). Catalysed by phosphatidate cytidylyltransferase: A4V08_01945.
2. CDP-diacylglycerol => Phosphatidylserine. CDP-diacylglycerol + L-Serine <=> CMP + Phosphatidylserine (R01800, EC 2.7.8.8). Catalysed by CDP-diacylglycerol---serine O-phosphatidyltransferase: A4V08_25690.
3. Phosphatidylserine => Phosphatidylethanolamine. Phosphatidylserine <=> Phosphatidylethanolamine + CO2 (R02055, EC 4.1.1.65). Catalysed by phosphatidylserine decarboxylase: A4V08_25685.

[Further reactions]
sn-Glycero-3-phosphocholine => sn-Glycerol 3-phosphate + Choline. sn-Glycero-3-phosphocholine + H2O <=> Choline + sn-Glycerol 3-phosphate (R01030, EC 3.1.4.46). Catalysed by glycerophosphoryl diester phosphodiesterase: A4V08_14760, A4V08_19035.
sn-Glycerol 3-phosphate <=> Glycerone phosphate. sn-Glycerol 3-phosphate + NAD+ <=> Glycerone phosphate + NADH + H+ (R00842, EC 1.1.1.94). Catalysed by glycerol-3-phosphate dehydrogenase (NAD(P)+): gpsA (A4V08_34610).
1-Acyl-sn-glycerol 3-phosphate => Phosphatidate. Phosphatidate + CoA <=> 1-Acyl-sn-glycerol 3-phosphate + Acyl-CoA (R02241, EC 2.3.1.51). Catalysed by 1-acyl-sn-glycerol-3-phosphate acyltransferase: A4V08_17805, A4V08_19300.
sn-Glycerol 3-phosphate <=> Glycerone phosphate. sn-Glycerol 3-phosphate + NADP+ <=> Glycerone phosphate + NADPH + H+ (R00844, EC 1.1.1.94). Catalysed by glycerol-3-phosphate dehydrogenase (NAD(P)+): gpsA.
sn-Glycerol 3-phosphate <=> Glycerone phosphate. sn-Glycerol 3-phosphate + FAD <=> Glycerone phosphate + FADH2 (R00848, EC 1.1.5.3). Catalysed by glycerol-3-phosphate dehydrogenase: A4V08_07215, A4V08_21165.
sn-Glycerol 3-phosphate => CDP-glycerol. CTP + sn-Glycerol 3-phosphate <=> Diphosphate + CDP-glycerol (R00856, EC 2.7.7.39). Catalysed by glycerol-3-phosphate cytidylyltransferase: A4V08_31010.
sn-Glycerol 3-phosphate => 1-Acyl-sn-glycerol 3-phosphate. Acyl phosphate + sn-Glycerol 3-phosphate <=> 1-Acyl-sn-glycerol 3-phosphate + Orthophosphate (R12241, EC 2.3.1.275). Catalysed by acyl phosphate:glycerol-3-phosphate acyltransferase: A4V08_34605.
sn-Glycero-3-phosphoethanolamine => Ethanolamine + sn-Glycerol 3-phosphate. sn-Glycero-3-phosphoethanolamine + H2O <=> Ethanolamine + sn-Glycerol 3-phosphate (R01470, EC 3.1.4.46). Catalysed by glycerophosphoryl diester phosphodiesterase: A4V08_14760, A4V08_19035.
CDP-diacylglycerol => Phosphatidylglycerophosphate. CDP-diacylglycerol + sn-Glycerol 3-phosphate <=> CMP + Phosphatidylglycerophosphate (R01801, EC 2.7.8.5). Catalysed by CDP-diacylglycerol---glycerol-3-phosphate 3-phosphatidyltransferase: A4V08_34705.
Phosphatidylglycerophosphate => Phosphatidylglycerol. Phosphatidylglycerophosphate + H2O <=> Phosphatidylglycerol + Orthophosphate (R02029, EC 3.1.3.27). Catalysed by phosphatidylglycerophosphatase: A4V08_33165.
CDP-diacylglycerol + Phosphatidylglycerol => Cardiolipin. Phosphatidylglycerol + CDP-diacylglycerol <=> Cardiolipin + CMP (R02030, EC 2.7.8.41). Catalysed by cardiolipin synthase (CMP-forming): A4V08_12295.
Phosphatidylglycerol => Cardiolipin. 2 Phosphatidylglycerol <=> Cardiolipin + Glycerol (R07390, EC 2.7.8.-). Catalysed by cardiolipin synthase A/B: A4V08_02720, A4V08_19290.
Phosphatidylglycerol => Cardiolipin. Phosphatidylglycerol + Phosphatidylethanolamine <=> Cardiolipin + Ethanolamine (R11062, EC 2.7.8.-). Catalysed by cardiolipin synthase C: A4V08_30715.

[Modules complete in this genome]
Phosphatidylethanolamine (PE) biosynthesis, PA => PS => PE (M00093)
